One subsystem of 2692424.3 (emmamglass/ProbioticsAndWomensHealth), a genome-scale metabolic model of Acidiluteibacter ferrifornacis: 13 reactions and 5 genes.
The model file names no subsystems; reactions are grouped by the subsystem or pathway that their identifiers have in BiGG, VMH, KEGG or MetaCyc, so a group may be only a fragment of its pathway.
The model names genes by KEGG entries, such as sdj:NCTC13534_04903. These are probably homologs, not this organism's own genes.

1. 3-ketoacyl-CoA thiolase, EC 2.3.1.16
   3-Oxododecanoyl-CoA + CoA ⇌ Decanoyl-CoA + Acetyl-CoA  (cytosol)
   Genes: sdj:NCTC13534_04903

2. Acetyl-Coa C-Acyltransferase, Putative / 3-Ketoacyl-Coa Thiolase, Putative, EC 2.3.1.16, 2.3.1.9
   Butyryl-CoA + Acetyl-CoA ⇌ 3-Oxohexanoyl-CoA + CoA  (cytosol)
   Genes: sdj:NCTC13534_04903 or emg:BBD33_11645

3. 3-Hydroxyacyl-Coa Dehydrogenase (C6:0), EC 1.1.1.211, 1.1.1.35
   NADH + H+ + 3-Oxohexanoyl-CoA ⇌ (S)-Hydroxyhexanoyl-CoA + NAD  (cytosol)
   Genes: flu:CHH17_03085

4. 3-ketoacyl-CoA thiolase, EC 2.3.1.155, 2.3.1.16
   3-Oxopalmitoyl-CoA + CoA ⇌ Myristoyl-CoA + Acetyl-CoA  (cytosol)
   Genes: sdj:NCTC13534_04903

5. Acetyl-Coa C-Acyltransferase, Putative / 3-Ketoacyl-Coa Thiolase, Putative, EC 2.3.1.16
   Hexanoyl-CoA + Acetyl-CoA ⇌ 3-Oxooctanoyl-CoA + CoA  (cytosol)
   Genes: sdj:NCTC13534_04903

6. 3-Hydroxyacyl-Coa Dehydrogenase (C8:0), EC 1.1.1.211, 1.1.1.35
   NADH + H+ + 3-Oxooctanoyl-CoA ⇌ (S)-Hydroxyoctanoyl-CoA + NAD  (cytosol)
   Genes: flu:CHH17_03085

7. 3-ketoacyl-CoA thiolase, EC 2.3.1.16
   3-Oxotetradecanoyl-CoA + CoA ⇌ Lauroyl-CoA + Acetyl-CoA  (cytosol)
   Genes: sdj:NCTC13534_04903

8. 3-ketoacyl-CoA thiolase, EC 2.3.1.16
   3-Oxodecanoyl-CoA + CoA ⇌ Octanoyl-CoA + Acetyl-CoA  (cytosol)
   Genes: sdj:NCTC13534_04903

9. 3-Hydroxyacyl-Coa Dehydrogenase (C16:0), EC 1.1.1.211, 1.1.1.35
   NADH + H+ + 3-Oxopalmitoyl-CoA ⇌ (S)-3-Hydroxyhexadecanoyl-CoA + NAD  (cytosol)
   Genes: flu:CHH17_03085

10. 3-Hydroxyacyl-Coa Dehydrogenase (C10:0), EC 1.1.1.211, 1.1.1.35
   NADH + H+ + 3-Oxodecanoyl-CoA ⇌ (S)-Hydroxydecanoyl-CoA + NAD  (cytosol)
   Genes: flu:CHH17_03085

11. 3-Hydroxyacyl-Coa Dehydrogenase (C12:0), EC 1.1.1.211, 1.1.1.35
   NADH + H+ + 3-Oxododecanoyl-CoA ⇌ (S)-3-Hydroxydodecanoyl-CoA + NAD  (cytosol)
   Genes: flu:CHH17_03085

12. 3-Hydroxyacyl-Coa Dehydrogenase (C14:0), EC 1.1.1.211, 1.1.1.35
   NADH + H+ + 3-Oxotetradecanoyl-CoA ⇌ (S)-3-Hydroxytetradecanoyl-CoA + NAD  (cytosol)
   Genes: flu:CHH17_03085

13. Palmitoyl-Coa Deacylase, EC 3.1.2.2, 3.1.2.22
   H2O + Palmitoyl-CoA → CoA + H+ + Palmitate  (cytosol)
   Genes: non:NOS3756_20210 or hhy:Halhy_3688

Subsystem: Fatty acid elongation